One subsystem of EMBL GEMs Lawsonella clevelandensis X1036, a genome-scale metabolic model of Lawsonella clevelandensis X1036: 17 reactions and 21 genes.
The model file names no subsystems; reactions are grouped by the subsystem or pathway that their identifiers have in BiGG, VMH, KEGG or MetaCyc, so a group may be only a fragment of its pathway.

- D-Glycerate 2-phosphate ⇌ H2O + Phosphoenolpyruvate in the cytosol. Enolase (EC 4.2.1.11), encoded by eno [WP_053978746_1].
- ADP + H+ + Phosphoenolpyruvate → ATP + Pyruvate in the cytosol. Pyruvate kinase (EC 2.7.1.40), encoded by pyk [WP_053962554_1] or IY73_RS04050 [WP_053978886_1].
- D-Fructose 1,6-bisphosphate ⇌ Dihydroxyacetone phosphate + Glyceraldehyde 3-phosphate in the cytosol. Fructose-bisphosphate aldolase (EC 4.1.2.13), encoded by fbaA [WP_053962166_1].
- Dihydroxyacetone phosphate ⇌ Glyceraldehyde 3-phosphate in the cytosol. Triose-phosphate isomerase (EC 5.3.1.1), encoded by tpiA [WP_053961311_1].
- Glyceraldehyde 3-phosphate + Nicotinamide adenine dinucleotide + Phosphate ⇌ 3-Phospho-D-glyceroyl phosphate + H+ + Nicotinamide adenine dinucleotide - reduced in the cytosol. Glyceraldehyde-3-phosphate dehydrogenase (EC 1.2.1.59), encoded by gap [WP_053961313_1].
- 3-Phospho-D-glycerate + ATP ⇌ 3-Phospho-D-glyceroyl phosphate + ADP in the cytosol. Phosphoglycerate kinase (EC 2.7.2.3), encoded by IY73_RS00310 [WP_053961312_1].
- D-Fructose 1,6-bisphosphate + H2O → D-Fructose 6-phosphate + Phosphate in the cytosol. Fructose-bisphosphatase (EC 3.1.3.11), encoded by IY73_RS06385 [WP_053962740_1] or WP_053979182.1.
- D-Glucose 6-phosphate ⇌ D-Fructose 6-phosphate in the cytosol. Glucose-6-phosphate isomerase (EC 5.3.1.9), encoded by pgi [WP_053978764_1].
- GTP + Oxaloacetate → CO2 + GDP + Phosphoenolpyruvate in the cytosol. PEPCK re (EC 4.1.1.32), encoded by IY73_RS04710 [WP_053978974_1] or IY73_RS04990 [WP_053979002_1].
- D-Glycerate 2-phosphate ⇌ 3-Phospho-D-glycerate in the cytosol. Phosphoglycerate mutase (EC 5.4.2.12), encoded by IY73_RS03140 [WP_053961797_1] or IY73_RS06855 [WP_053962425_1] or IY73_RS07155 [WP_063665790_1].
- D-Glucose 6-phosphate + H2O → D-Glucose + Phosphate in the cytosol. Glucose-6-phosphate phosphatase (EC 3.1.3.9), encoded by WP_082345396.1.
- ATP + D-Glucose → ADP + D-Glucose 6-phosphate + H+ in the cytosol. Hexokinase (D-glucose:ATP) (EC 2.7.1.2), encoded by IY73_RS07350 [WP_053979153_1].
- Glycogen → Branching glycogen in the cytosol. 1,4-alpha-glucan branching enzyme (glycogen -> bglycogen) (EC 2.4.1.18), encoded by glgB [WP_053978725_1].
- Branching glycogen → Glycogen in the cytosol. Glycogen debranching enzyme (bglycogen -> glycogen) (EC 2.4.1.18), encoded by glgX [WP_082346616_1].
- Glycogen + Phosphate → D-Glucose 1-phosphate in the cytosol. Glycogen phosphorylase, encoded by glgB [WP_053978725_1] or glgP [WP_053979226_1].
- ATP + D-Glucose 1-phosphate + H+ → ADPglucose + Diphosphate in the cytosol. Glucose-1-phosphate adenylyltransferase (EC 2.7.7.27), encoded by glgC [WP_053961548_1].
- ADPglucose → ADP + Glycogen + H+ in the cytosol. Glycogen synthase (ADPGlc) (EC 2.4.1.21), no gene assigned.

Subsystem: Glycolysis / Gluconeogenesis